Organism: Pseudomonas aeruginosa
Category: Metabolic

Description:
The phenylalaline biosynthesis pathways is connected with the chorismate biosynthesis pathway. Chorismate biosynthesis produce the chorismate, which further be converted to prephenate by P-protein. Combined with cofactor, H+, prephenate has been further converted to phenylpyruvic acid by P-protein with generated water and carbon dioxide. Phenylalanine transaminase catalyzes phenylpyruvic acid to phenylalaline, and also convert glutamic acid to oxoglutaric acid. Phenylalaline will be further used in phenylalaline metabolism.

Reactions and transport:
1. Chorismate => Prephenate; catalyst: chorismate mutase:pheA; EC 5.4.99.5
2. Prephenate + Hydrogen Ion => Water + Phenylpyruvic acid + Carbon dioxide; catalyst: chorismate mutase:pheA
3. L-Glutamic acid + Phenylpyruvic acid => Oxoglutaric acid + L-Phenylalanine; catalyst: phenylalanine transaminase:ilvE, phenylalanine transaminase:aspC; EC 2.6.1.42

Linked pathways:
Chorismate Biosynthesis (SMP0000836) via Chorismate; Phenylalanine Metabolism (SMP0000938) via L-Phenylalanine

Metabolites:
Carbon dioxide; Chorismate; Hydrogen Ion; L-Glutamic acid; L-Phenylalanine; Oxoglutaric acid; Phenylpyruvic acid; Prephenate; Water

Pathway: Phenylalanine Biosynthesis (SMP0121284, PW122592)